One subsystem of 187982.4 (emmamglass/ProbioticsAndWomensHealth), a genome-scale metabolic model of Amycolatopsis palatopharyngis: 76 reactions and 93 genes.
The model file names no subsystems; reactions are grouped by the subsystem or pathway that their identifiers have in BiGG, VMH, KEGG or MetaCyc, so a group may be only a fragment of its pathway.
Gene identifiers with a prefix, such as pyw:PYWP30_01139, appear to be sequence matches in KEGG and can belong to other species.

reaction | equation | compartment | EC | gene rule | PMID
P1,P4-Bis(5'-Uridyl)-Tetraphosphate Uridylohydrolase | UppppU + H2O → UTP + UMP + H+ | cytosol | 3.6.1.17 | pyw:PYWP30_01139 or tth:TT_C1859 | -
UTP:cytidine 5'-phosphotransferase | UTP + Cytidine ⇌ UDP + CMP + H+ | cytosol | 2.7.1.48 | fal:FRAAL3674 or dfs:HGD76_05400 | -
UTP:uridine 5'-phosphotransferase | UTP + Uridine ⇌ UDP + H+ + UMP | cytosol | 2.7.1.48 | fal:FRAAL3674 or dfs:HGD76_05400 | -
Rxnqt-4150 | H2O + UMP → Uridine + Phosphate | cytosol | 3.1.3.5 | pri:PRIO_0585 or tco:Theco_1499 or amyy:YIM_18600 or amyb:BKN51_33040 | -
ITP:uridine 5'-phosphotransferase | ITP + Uridine ⇌ H+ + IDP + UMP | cytosol | 2.7.1.48 | fal:FRAAL3674 or dfs:HGD76_05400 | -
ITP:cytidine 5'-phosphotransferase | ITP + Cytidine ⇌ CMP + H+ + IDP | cytosol | 2.7.1.48 | fal:FRAAL3674 or dfs:HGD76_05400 | -
dUTP:uridine 5'-phosphotransferase | Uridine + dUTP ⇌ H+ + UMP + dUDP | cytosol | 2.7.1.48 | fal:FRAAL3674 or dfs:HGD76_05400 | -
dGTP:uridine 5'-phosphotransferase | dGTP + Uridine ⇌ H+ + UMP + dGDP | cytosol | 2.7.1.48 | fal:FRAAL3674 or dfs:HGD76_05400 | -
GTP:uridine 5'-phosphotransferase | GTP + Uridine ⇌ GDP + H+ + UMP | cytosol | 2.7.1.48 | fal:FRAAL3674 or dfs:HGD76_05400 | -
dCTP:uridine 5'-phosphotransferase | Uridine + dCTP ⇌ H+ + UMP + dCDP | cytosol | 2.7.1.48 | fal:FRAAL3674 or dfs:HGD76_05400 | -
dTTP:uridine 5'-phosphotransferase | Uridine + TTP ⇌ H+ + UMP + dTDP | cytosol | 2.7.1.48 | fal:FRAAL3674 or dfs:HGD76_05400 | -
ATP:uridine 5'-phosphotransferase | ATP + Uridine ⇌ ADP + H+ + UMP | cytosol | 2.7.1.48 | fal:FRAAL3674 or dfs:HGD76_05400 | -
dATP:uridine 5'-phosphotransferase | dATP + Uridine ⇌ H+ + UMP + dADP | cytosol | 2.7.1.48 | fal:FRAAL3674 or dfs:HGD76_05400 | -
Ump Kinase | ATP + H+ + UMP ⇌ ADP + UDP | cytosol | 2.7.4.14, 2.7.4.22, 2.7.4.4 | amyc:CU254_08055 or aoi:AORI_5020 | -
dATP:cytidine 5'-phosphotransferase | dATP + Cytidine ⇌ CMP + H+ + dADP | cytosol | 2.7.1.48 | fal:FRAAL3674 or dfs:HGD76_05400 | -
Thymidylate Kinase | dTMP + ATP + H+ ⇌ dTDP + ADP | cytosol | 2.7.4.12, 2.7.4.13, 2.7.4.9 | actn:L083_0470 or pseq:AD006_06540 or ami:Amir_0293 or sna:Snas_0844 or sco:SCO3542 or kphy:AOZ06_01910 or acad:UA74_27275 or pmad:BAY61_29025 or amyy:YIM_05525 or led:BBK82_12700 or plim:PHILAsVB114_06675 or fra:Francci3_4306 or fsy:FsymDg_4341 or ahm:TL08_01515 | -
dTTP:cytidine 5'-phosphotransferase | TTP + Cytidine ⇌ CMP + H+ + dTDP | cytosol | 2.7.1.48 | fal:FRAAL3674 or dfs:HGD76_05400 | -
Dtdp Phosphotransferase | ATP + dTDP ⇌ ADP + TTP | cytosol | 2.7.4.6 | pmad:BAY61_08805 | -
dCTP:cytidine 5'-phosphotransferase | dCTP + Cytidine ⇌ dCDP + CMP + H+ | cytosol | 2.7.1.48 | fal:FRAAL3674 or dfs:HGD76_05400 | -
2'-Deoxycytidine diphosphate:oxidized-thioredoxin 2'-oxidoreductase | CDP + trdrd ⇌ H2O + dCDP + trdox | cytosol | 1.17.4.1 | amyy:YIM_03610 or aab:A4R43_05185 or aab:A4R43_05180 or pmad:BAY61_23535 or thas:C6Y53_03775 or mkr:MKOR_38700 | -
Cytidylate Kinase | ATP + H+ + dCMP ⇌ ADP + dCDP | cytosol | 2.7.4.14, 2.7.4.25 | aoi:AORI_5020 | -
Dcdp Phosphotransferase | ATP + dCDP ⇌ ADP + dCTP | cytosol | 2.7.4.6 | pmad:BAY61_08805 | -
dCTP nucleotidohydrolase | dCTP + H2O → PPi + 2 H+ + dCMP | cytosol | 3.6.1.12, 3.6.1.65, 3.6.1.9 | cvc:BKX93_11315 | -
5'-Nucleotidase (Dcmp) | dCMP + H2O → Deoxycytidine + Phosphate | cytosol | 3.1.3.-, 3.1.3.5 | pri:PRIO_0585 or tco:Theco_1499 or amyy:YIM_18600 or amyb:BKN51_33040 | -
Deoxycytidine aminohydrolase | H2O + H+ + Deoxycytidine ⇌ NH3 + Deoxyuridine | cytosol | 3.5.4.14, 3.5.4.5 | amyc:CU254_02835 | -
ATP:deoxyuridine 5'-phosphotransferase | ATP + Deoxyuridine ⇌ ADP + H+ + dUMP | cytosol | 2.7.1.21 | aori:SD37_20420 | -
ATP:dUMP phosphotransferase | ATP + H+ + dUMP ⇌ ADP + dUDP | cytosol | 2.7.4.4, 2.7.4.9 | actn:L083_0470 or pseq:AD006_06540 or ami:Amir_0293 or sna:Snas_0844 or sco:SCO3542 or kphy:AOZ06_01910 or acad:UA74_27275 or pmad:BAY61_29025 or amyy:YIM_05525 or led:BBK82_12700 or plim:PHILAsVB114_06675 or fra:Francci3_4306 or fsy:FsymDg_4341 or ahm:TL08_01515 | -
dUTP:cytidine 5'-phosphotransferase | dUTP + Cytidine ⇌ CMP + H+ + dUDP | cytosol | 2.7.1.48 | fal:FRAAL3674 or dfs:HGD76_05400 | -
2'-Deoxyuridine 5'-diphosphate:oxidized-thioredoxin | UDP + trdrd ⇌ H2O + dUDP + trdox | cytosol | 1.17.4.1 | amyy:YIM_03610 or aab:A4R43_05185 or aab:A4R43_05180 or pmad:BAY61_23535 or thas:C6Y53_03775 or mkr:MKOR_38700 | -
Dudp Phosphotransferase | ATP + dUDP ⇌ ADP + dUTP | cytosol | 2.7.4.6 | pmad:BAY61_08805 | -
Dutp Pyrophosphatase | dUTP + H2O → PPi + 2 H+ + dUMP | cytosol | 3.6.1.19, 3.6.1.23 | aab:A4R43_14055 or svi:Svir_32280 or aab:A4R43_36380 or cst:CLOST_0588 | -
5'-Nucleotidase (Dump) | H2O + dUMP → Deoxyuridine + Phosphate | cytosol | 3.1.3.5 | pri:PRIO_0585 or tco:Theco_1499 or amyy:YIM_18600 or amyb:BKN51_33040 | -
deoxyuridine:orthophosphate 2-deoxy-D-ribosyltransferase | Phosphate + Deoxyuridine ⇌ Uracil + deoxyribose-1-phosphate | cytosol | 2.4.2.1, 2.4.2.23, 2.4.2.3 | amq:AMETH_0849 or aab:A4R43_34775 | -
5-ribosyluracil 5-phosphate synthetase | Uracil + ribose-5-phosphate ⇌ Pseudouridine 5'-phosphate + H2O | cytosol | 3.2.-.-, 4.2.1.70 | amyy:YIM_14635 or ica:Intca_1165 | -
Uracil,Fmnh2:Oxygen Oxidoreductase (Uracil Hydroxylating, Ring-Opening) | O2 + Uracil + FMNH2 → (2Z)-3-(carbamoylamino)prop-2-eneperoxoic acid + FMN | cytosol | 1.14.99.46 | hba:Hbal_2538 or hea:HL652_06285 or xbv:XBW1_0887 or acry:AC20117_15230 | -
(Z)-3-ureidoacrylate-peracid amidohydrolase | H2O + (2Z)-3-(carbamoylamino)prop-2-eneperoxoic acid ⇌ (2Z)-3-aminoprop-2-eneperoxoic acid + H+ + Carbamate | cytosol | 3.5.1.-, 3.5.1.110 | aru:ASPU41_07755 or kpk:A593_26035 | -
UMP diphosphorylase | Uracil + PRPP → PPi + H+ + UMP | cytosol | 2.4.2.9 | amyy:YIM_17820 or aoi:AORI_0889 | -
Thymidine:Phosphate Deoxy-Alpha-D-Ribosyltransferase | Phosphate + Thymidine ⇌ deoxyribose-1-phosphate + Thymine | cytosol | 2.4.2.2, 2.4.2.4 | aab:A4R43_34775 | -
5-Methylcytosine aminohydrolase | 5-Methylcytosine + H2O + H+ ⇌ Thymine + NH3 | cytosol | 3.5.4.1 | orz:FNH13_06740 or sfa:Sfla_2548 or amd:AMED_2899 | -
5,10-Methylenetetrahydrofolate,Nadph:Dump C-Methyltransferase | 5-10-Methylenetetrahydrofolate + dUMP + FADH2 ⇌ FAD + Tetrahydrofolate + dTMP | cytosol | 2.1.1.148 | pmad:BAY61_10505 | -
5'-nucleotidase (dTMP) | H2O + dTMP → Thymidine + Phosphate | cytosol | 3.1.3.35, 3.1.3.5 | pri:PRIO_0585 or tco:Theco_1499 or amyy:YIM_18600 or amyb:BKN51_33040 | -
ATP:thymidine 5'-phosphotransferase | Thymidine + ATP ⇌ dTMP + ADP + H+ | cytosol | 2.7.1.21 | aori:SD37_20420 | -
5,10-Methylenetetrahydrofolate:dUMP C-methyltransferase | 5-10-Methylenetetrahydrofolate + dUMP → Dihydrofolate + dTMP | cytosol | 2.1.1.45 | aey:CDG81_13535 or aey:CDG81_13525 | -
Dctp Deaminase | H2O + H+ + dCTP ⇌ NH3 + dUTP | cytosol | 3.5.4.13 | sacc:EYD13_21465 | -
Thioredoxin Reductase (Nadph) | trdox + NADPH + H+ ⇌ trdrd + NADP | cytosol | 1.6.4.5, 1.8.1.9 | fer:FNB15_01265 or god:GKZ92_03440 or mye:AB431_13555 or aab:A4R43_30490 or als:DJ013_04245 or nad:NCTC11293_04798 or pmw:B2K_17170 or tsm:ASU32_13775 or stax:MC45_08265 or kfv:AS188_07430 or goq:ACH46_10195 or rop:ROP_71870 or lbo:LBWT_25140 | -
dCDP nucleotidohydrolase | H2O + dCDP → Phosphate + 2 H+ + dCMP | cytosol | 3.6.1.12, 3.6.1.6 | cvc:BKX93_11315 | -
dGTP:cytidine 5'-phosphotransferase | dGTP + Cytidine ⇌ CMP + H+ + dGDP | cytosol | 2.7.1.48 | fal:FRAAL3674 or dfs:HGD76_05400 | -
Cytidine Deaminase | H2O + H+ + Cytidine ⇌ NH3 + Uridine | cytosol | 3.5.4.5 | amyc:CU254_02835 | -
ATP:UDP phosphotransferase | ATP + UDP ⇌ ADP + UTP | cytosol | 2.7.4.6 | pmad:BAY61_08805 | -
CTP synthase | H2O + ATP + L-Glutamine + UTP → ADP + Phosphate + L-Glutamate + CTP + 2 H+ | cytosol | 6.3.4.2 | pmad:BAY61_21215 | -
ATP:CDP phosphotransferase | ATP + CDP ⇌ ADP + CTP | cytosol | 2.7.4.6 | pmad:BAY61_08805 | -
CTP aminohydrolase | H2O + CTP + H+ ⇌ NH3 + UTP | cytosol | 3.5.4.13 | sacc:EYD13_21465 | -
Utp:Ammonia Ligase (Adp-Forming) | ATP + NH3 + UTP → ADP + Phosphate + CTP + 2 H+ | cytosol | 6.3.4.2 | pmad:BAY61_21215 | -
2',3'-Cyclic UMP 3'-nucleotidohydrolase | 2',3'-Cyclic UMP + H2O ⇌ 3'-UMP + H+ | cytosol | 3.1.4.16 | pri:PRIO_0585 | -
3'-nucleotidase (3'-UMP) | H2O + 3'-UMP → Phosphate + Uridine | cytosol | 3.1.3.6 | pri:PRIO_0585 | -
Cytidine-5'-Monophosphate Phosphohydrolase | H2O + CMP → Cytidine + Phosphate | cytosol | 3.1.3.5, 3.1.3.91 | pri:PRIO_0585 or tco:Theco_1499 or amyy:YIM_18600 or amyb:BKN51_33040 | -
ATP:cytidine 5'-phosphotransferase | ATP + Cytidine ⇌ ADP + CMP + H+ | cytosol | 2.7.1.-, 2.7.1.213, 2.7.1.48 | fal:FRAAL3674 or dfs:HGD76_05400 | -
GTP:cytidine 5'-phosphotransferase | GTP + Cytidine ⇌ GDP + CMP + H+ | cytosol | 2.7.1.-, 2.7.1.48 | fal:FRAAL3674 or dfs:HGD76_05400 | -
2',3'-Cyclic CMP 3'-nucleotidohydrolase | 2',3'-Cyclic CMP + H2O ⇌ 3'-CMP + H+ | cytosol | 3.1.4.16 | pri:PRIO_0585 | -
3'-nucleotidase (3'-cMP) | H2O + 3'-CMP → Phosphate + Cytidine | cytosol | 3.1.3.6 | pri:PRIO_0585 | -
CARBPSYN-RXN | H2O + 2 ATP + L-Glutamine + H2CO3 → 2 ADP + Phosphate + L-Glutamate + 2 H+ + Carbamoylphosphate | cytosol | 6.3.5.5 | haxi:HAALTHF_04080n or ctc:CTC_01706 or amq:AMETH_4144 or aab:A4R43_04735 or fsy:FsymDg_3316 or fib:A6C57_04610 | -
ASPCARBTRANS-RXN | L-Aspartate + Carbamoylphosphate → Phosphate + H+ + N-Carbamoyl-L-aspartate | cytosol | 2.1.3.2 | amyb:BKN51_06320 | -
Dihydroorotase | N-Carbamoyl-L-aspartate + H+ ⇌ H2O + S-Dihydroorotate | cytosol | 3.5.2.3 | aab:A4R43_04720 | -
(S)-dihydroorotate:quinone oxidoreductase | S-Dihydroorotate + Chinone ⇌ Orotate + Quinol | cytosol | 1.3.5.2 | bagr:BA6348_11645 or amq:AMETH_2502 | -
OPRT | Orotidylic acid + PPi + H+ ⇌ PRPP + Orotate | cytosol | 2.4.2.10 | amq:AMETH_6807 | -
3-Hydroxypropionate:Nadp+ Oxidoreductase | Hydracrylic acid + NADP ⇌ NADPH + H+ + 3-Oxopropanoate | cytosol | 1.1.1.-, 1.1.1.298 | ssyi:EKG83_38150 or lgt:E4T54_00200 or gba:J421_2815 or glp:Glo7428_4048 or geb:GM18_1968 | -
Ureidoacrylate Amidohydrolase | (2Z)-3-(carbamoylamino)prop-2-enoate + H2O → (2Z)-3-aminoprop-2-enoate + H+ + Carbamate | cytosol | 3.5.1.110 | aru:ASPU41_07755 or kpk:A593_26035 | -
Cytidine-5'-Monophosphate Phosphoribohydrolase | H2O + CMP ⇌ Cytosine + alpha-D-Ribose 5-phosphate | cytosol | 3.2.2.10 | gsn:YC6258_00881 or ccon:AFK62_15810 | -
Cytosine aminohydrolase | Cytosine + H2O + H+ → Uracil + NH3 | cytosol | 3.5.4.1 | orz:FNH13_06740 or sfa:Sfla_2548 or amd:AMED_2899 | -
Cytidylate Kinase | ATP + CMP + H+ ⇌ ADP + CDP | cytosol | 2.7.4.14, 2.7.4.25 | aoi:AORI_5020 | -
Atp:2'-Deoxy-5-Hydroxymethylcytidine-5'-Diphosphate Phosphotransferase | 2'-Deoxy-5-hydroxymethylcytidine-5'-diphosphate + ATP ⇌ 2'-Deoxy-5-hydroxymethylcytidine-5'-triphosphate + ADP | cytosol | 2.7.4.6 | pmad:BAY61_08805 | -
ODCase | H+ + Orotidylic acid → CO2 + UMP | cytosol | 4.1.1.23 | sacc:EYD13_08850 | -
Dihydropyrimidinase | Hydrouracil + H2O ⇌ H+ + 3-Ureidopropanoate | cytosol | 3.5.2.2 | amq:AMETH_1916 | -
Beta-ureidopropionase | 3-Ureidopropanoate + H2O + 2 H+ → CO2 + NH3 + beta-Alanine | cytosol | 3.5.1.6 | aab:A4R43_21870 or aoi:AORI_2063 | -
5,6-Dihydrothymine amidohydrolase | Dihydrothymine + H2O ⇌ 3-Ureidoisobutyrate + H+ | cytosol | 3.5.2.2 | amq:AMETH_1916 | -
3-Ureidoisobutyrate amidohydrolase | 3-Ureidoisobutyrate + H2O + 2 H+ → L-3-Amino-isobutyrate + CO2 + NH3 | cytosol | 3.5.1.6 | aab:A4R43_21870 or aoi:AORI_2063 | -

Subsystem: Pyrimidine metabolism